A KEGG organism pathway
Organism: Crotalus tigris (Tiger rattlesnake) (Eukaryotes > Animals > Reptiles > Squamata)
Projected from a reference pathway through KEGG orthologs, so not all of it need apply to this organism.

## Reactions
  L-Selenocysteine => L-Alanine + Hydrogen selenide. L-Selenocysteine + Reduced acceptor <=> Hydrogen selenide + L-Alanine + Acceptor (R03599, EC 4.4.1.16). Catalysed by selenocysteine lyase: SCLY (120309647).
  Hydrogen selenide => Selenophosphoric acid. ATP + Hydrogen selenide + H2O <=> AMP + Selenophosphoric acid + Orthophosphate (R03595, EC 2.7.9.3). Catalysed by selenide, water dikinase: 120301307, SEPHS1 (120314420).
  O-Phosphoseryl-tRNA(Sec) + Selenophosphoric acid => L-Selenocysteinyl-tRNA(Sec). O-Phosphoseryl-tRNA(Sec) + Selenophosphoric acid + H2O <=> L-Selenocysteinyl-tRNA(Sec) + 2 Orthophosphate (R08224, EC 2.9.1.2). Catalysed by O-phospho-L-seryl-tRNASec:L-selenocysteinyl-tRNA synthase: SEPSECS (120316206).
  Selenate => Adenylyl selenate. ATP + Selenate <=> Diphosphate + Adenylyl selenate (R04929, EC 2.7.7.4). Catalysed by 3'-phosphoadenosine 5'-phosphosulfate synthase: PAPSS2 (120311922), PAPSS1 (120308247).
  Se-Methyl-L-selenocysteine => Methaneselenol. Se-Methyl-L-selenocysteine + H2O <=> Pyruvate + Ammonia + Methaneselenol (R09366, EC 4.4.1.1, 4.4.1.13). Catalysed by kynurenine---oxoglutarate transaminase / cysteine-S-conjugate beta-lyase / glutamine---phenylpyruvate transaminase: KYAT3 (120299678), KYAT1 (120308678); cystathionine gamma-lyase: CTH (120301614).
  Se-Methyl-L-selenocysteine => Methylselenopyruvate. Se-Methyl-L-selenocysteine + 4-Methylthio-2-oxobutanoic acid <=> Methylselenopyruvate + L-Methionine (R09373, EC 2.6.1.-). Catalysed by kynurenine---oxoglutarate transaminase / cysteine-S-conjugate beta-lyase / glutamine---phenylpyruvate transaminase: KYAT3, KYAT1.
  L-Selenocystathionine => Selenohomocysteine. L-Selenocystathionine + H2O <=> Selenohomocysteine + Ammonia + Pyruvate (R04941, EC 4.4.1.13). Catalysed by kynurenine---oxoglutarate transaminase / cysteine-S-conjugate beta-lyase / glutamine---phenylpyruvate transaminase: KYAT3, KYAT1.
  Selenohomocysteine => L-Selenomethionine. Selenohomocysteine + 5-Methyltetrahydropteroyltri-L-glutamate <=> L-Selenomethionine + Tetrahydropteroyltri-L-glutamate (R09365, EC 2.1.1.13). Catalysed by 5-methyltetrahydrofolate--homocysteine methyltransferase: MTR (120318758).
  L-Selenomethionine => Methaneselenol. L-Selenomethionine + H2O <=> Methaneselenol + Ammonia + 2-Oxobutanoate (R04770, EC 4.4.1.1). Catalysed by cystathionine gamma-lyase: CTH.
  L-Selenomethionine => Selenomethionyl-tRNA(Met). ATP + L-Selenomethionine + tRNA(Met) <=> AMP + Diphosphate + Selenomethionyl-tRNA(Met) (R04773, EC 6.1.1.10). Catalysed by methionyl-tRNA synthetase: MARS2 (120302456), MARS1 (120319358).
  Selenite => Hydrogen selenide. Hydrogen selenide + 3 NADP+ + 3 H2O <=> Selenite + 3 NADPH + 5 H+ (R03596, EC 1.8.1.9). Catalysed by thioredoxin reductase (NADPH): TXNRD1 (120305881), TXNRD3 (120302673), TXNRD2 (120303118).
  L-Seryl-tRNA(Sec) => O-Phosphoseryl-tRNA(Sec). L-Seryl-tRNA(Sec) + ATP <=> O-Phosphoseryl-tRNA(Sec) + ADP (R08223, EC 2.7.1.164). Catalysed by O-phosphoseryl-tRNA(Sec) kinase: PSTK (120306188).
  Methylselenic acid => Methaneselenol. 2 NADPH + 2 H+ + Methylselenic acid <=> 2 NADP+ + 2 H2O + Methaneselenol (R09372, EC 1.8.1.9). Catalysed by thioredoxin reductase (NADPH): TXNRD1, TXNRD3, TXNRD2.

## Compounds on the reference map, across all species
Protein; L-Alanine; Hydrogen selenide; Dimethyl selenide; Selenophosphoric acid; L-Selenomethionine; Selenomethionyl-tRNA(Met); Selenite; Adenylyl selenate; L-Selenocysteine; Se-Methyl-L-selenocysteine; Se-Methylselenomethionine; gamma-Glutamyl-Se-methylselenocysteine; Selenate; Selenohomocysteine; L-Selenocystathionine; Methaneselenol; L-Seryl-tRNA(Sec); L-Selenocysteinyl-tRNA(Sec); O-Phosphoseryl-tRNA(Sec); Selenodiglutathione; Glutathioselenol; Trimethylselenonium; 1-Methylseleno-N-acetyl-D-galactosamine; Methylselenic acid; Methylselenopyruvate; Methylselenocysteine Se-oxide

This pathway is Selenocompound metabolism - Crotalus tigris (Tiger rattlesnake).
KEGG pathway ctig00450
Class: Metabolism > Metabolism of other amino acids
